MapMan bin: Cytoskeleton organisation > microtubular network > microtubule Tubulin heterodimer formation > Augmin gamma-Tubulin Ring Complex recruiting complex > component AUG2
Species: Acer truncatum
Database: MapMan bin assignment (PLAZA 5.0)
Identifier: 20.1.2.2.2
Parent bin: Cytoskeleton organisation > microtubular network > microtubule Tubulin heterodimer formation > Augmin gamma-Tubulin Ring Complex recruiting complex

Genes assigned to this bin (1):
- Atru.chr6.3251
